Thiamine diphosphate biosynthesis in Vitreoscilla filiformis

Class: Cofactor biosynthesis. Proteins placed by automatic annotation (unreviewed entries).

Sub-pathway: thiamine diphosphate from thiamine phosphate
Step 1 of 1: thiamine-phosphate kinase (EC 2.7.4.16). Genes: thiL (VITFI_CDS1438, A0A221KDY4)
  thiamine phosphate + ATP = thiamine diphosphate + ADP [RHEA:15913]

Not placed at a step:
Member: phosphomethylpyrimidine synthase (EC 4.1.99.17). Genes: thiC (VITFI_CDS0801, A0A221KC80)
  5-amino-1-(5-phospho-beta-D-ribosyl)imidazole + S-adenosyl-L-methionine = 4-amino-2-methyl-5-(phosphooxymethyl)pyrimidine + CO + 5'-deoxyadenosine + formate + L-methionine + 3 H(+) [RHEA:24840]
Member: thiazole synthase (EC 2.8.1.10). Genes: thiG (VITFI_CDS0798, A0A221KC43)
  [ThiS sulfur-carrier protein]-C-terminal-Gly-aminoethanethioate + 2-iminoacetate + 1-deoxy-D-xylulose 5-phosphate = [ThiS sulfur-carrier protein]-C-terminal Gly-Gly + 2-[(2R,5Z)-2-carboxy-4-methylthiazol-5(2H)-ylidene]ethyl phosphate + 2 H2O + H(+) [RHEA:26297]
Other members. Genes: VITFI_CDS0797 (A0A221KC69), VITFI_CDS3075 (A0A221KII1)
